A KEGG organism pathway
Organism: Skermanella cutis (Prokaryotes > Bacteria > Alphaproteobacteria > Skermanella)
Projected from a reference pathway through KEGG orthologs, so not all of it need apply to this organism.

[Genes]
  IGS68_21435: RNA pyrophosphohydrolase [K08311; EC 3.6.1.-]
  IGS68_18335: Rne/Rng family ribonuclease [K08300; EC 3.1.26.12]
  eno (IGS68_08830): phosphopyruvate hydratase [K01689; EC 4.2.1.11]
  eno (IGS68_12475): phosphopyruvate hydratase [K01689; EC 4.2.1.11]
  pnp (IGS68_26045): polyribonucleotide nucleotidyltransferase [K00962; EC 2.7.7.8]
  IGS68_16370: DEAD/DEAH box helicase [K11927; EC 5.6.2.7]
  rnr (IGS68_19270): ribonuclease R [K12573; EC 3.1.13.1]
  recQ (IGS68_25745): DNA helicase RecQ [K03654; EC 5.6.2.4]
  rho (IGS68_26330): transcription termination factor Rho [K03628]
  IGS68_05790: ribonuclease J [K12574; EC 3.1.-.-]
  IGS68_13340: ribonuclease J [K12574; EC 3.1.-.-]
  dnaK (IGS68_27350): molecular chaperone DnaK [K04043]
  IGS68_06135: molecular chaperone GroEL [K04077; EC 5.6.1.7]
  groL (IGS68_12590): chaperonin GroEL [K04077; EC 5.6.1.7]
  groL (IGS68_14780): chaperonin GroEL [K04077; EC 5.6.1.7]
  hfq (IGS68_12575): RNA chaperone Hfq [K03666]
  IGS68_16220: RNA degradosome polyphosphate kinase [K00937; EC 2.7.4.1]
  IGS68_18355: RNA degradosome polyphosphate kinase [K00937; EC 2.7.4.1]
  ppk2 (IGS68_06325): polyphosphate kinase 2 [K22468; EC 2.7.4.34]
  IGS68_04210: CCA tRNA nucleotidyltransferase [K00970; EC 2.7.7.19]

The pathway described above: RNA degradation - Skermanella cutis
KEGG pathway skt03018
Class: Genetic Information Processing > Folding, sorting and degradation
